A KEGG organism pathway
Organism: Candidatus Southlakia epibionticum (Prokaryotes > Bacteria > Bacteria incertae sedis > Southlakia)
Derived from the reference map by orthology, which does not show that the pathway is active here.
Only part of this genome's gene assignments is listed here.

[Reaction sequence 1]
Step 1: ADP => dADP. dADP + Thioredoxin disulfide + H2O <=> Thioredoxin + ADP (R02017, EC 1.17.4.1). Catalysed by ribonucleoside-diphosphate reductase alpha chain: SEML1_0033; ribonucleoside-diphosphate reductase beta chain: SEML1_0032.
Step 2: dADP <=> dATP. ATP + dADP <=> ADP + dATP (R01137, EC 2.7.4.6). Catalysed by nucleoside-diphosphate kinase: SEML1_0118.
Step 3: New starting compound: GDP => dGDP. dGDP + Thioredoxin disulfide + H2O <=> GDP + Thioredoxin (R02019, EC 1.17.4.1). Catalysed by ribonucleoside-diphosphate reductase alpha chain: SEML1_0033; ribonucleoside-diphosphate reductase beta chain: SEML1_0032.
Step 4: dGDP <=> dGTP. ATP + dGDP <=> ADP + dGTP (R01857, EC 2.7.4.6). Catalysed by nucleoside-diphosphate kinase: SEML1_0118.
Step 5: New starting compound: CDP => dCDP. dCDP + Thioredoxin disulfide + H2O <=> Thioredoxin + CDP (R02024, EC 1.17.4.1). Catalysed by ribonucleoside-diphosphate reductase alpha chain: SEML1_0033; ribonucleoside-diphosphate reductase beta chain: SEML1_0032.
Step 6: dCDP => dCTP. ATP + dCDP <=> ADP + dCTP (R02326, EC 2.7.4.6). Catalysed by nucleoside-diphosphate kinase: SEML1_0118.
Step 7: New starting compound: UDP => dUDP. dUDP + Thioredoxin disulfide + H2O <=> Thioredoxin + UDP (R02018, EC 1.17.4.1). Catalysed by ribonucleoside-diphosphate reductase alpha chain: SEML1_0033; ribonucleoside-diphosphate reductase beta chain: SEML1_0032.
Step 8: dUDP => dUTP. ATP + dUDP <=> ADP + dUTP (R02331, EC 2.7.4.6). Catalysed by nucleoside-diphosphate kinase: SEML1_0118.

[Reaction sequence 2 (genes listed for only part of it)]
Step 1: IMP => Xanthosine 5'-phosphate. Reaction R01130.
Step 2: Xanthosine 5'-phosphate => GMP. ATP + Xanthosine 5'-phosphate + Ammonia <=> AMP + Diphosphate + GMP (R01230, EC 6.3.5.2). Catalysed by GMP synthase (glutamine-hydrolysing): SEML1_0257. Alternatively: ATP + Xanthosine 5'-phosphate + L-Glutamine + H2O <=> AMP + Diphosphate + GMP + L-Glutamate (R01231, EC 6.3.5.2). Catalysed by GMP synthase (glutamine-hydrolysing): SEML1_0257.
Step 3: GMP <=> GDP. ATP + GMP <=> ADP + GDP (R00332, EC 2.7.4.8). Catalysed by guanylate kinase: SEML1_0721.
Step 4: GDP <=> GTP. ATP + GDP <=> ADP + GTP (R00330, EC 2.7.4.6). Catalysed by nucleoside-diphosphate kinase: SEML1_0118.

[Further reactions]
- ADP <=> ATP. ATP + NDP <=> ADP + Nucleoside triphosphate (R00331, EC 2.7.4.6). Catalysed by nucleoside-diphosphate kinase: SEML1_0118.
- ADP => P1,P4-Bis(5'-adenosyl)tetraphosphate. ADP + ATP <=> Orthophosphate + P1,P4-Bis(5'-adenosyl)tetraphosphate (R00126, EC 2.7.7.53). Catalysed by ATP adenylyltransferase: SEML1_0715.
- ATP => dATP. ATP + Formate <=> dATP + CO2 + H2O (R11634, EC 1.1.98.6). Catalysed by ribonucleoside-triphosphate reductase (formate): SEML1_0581.
- dGMP <=> dGDP. ATP + dGMP <=> ADP + dGDP (R02090, EC 2.7.4.8). Catalysed by guanylate kinase: SEML1_0721.
- dZMP => dZDP. dZMP + ATP <=> dZDP + ADP (R12852, EC 2.7.4.8). Catalysed by guanylate kinase: SEML1_0721.
- dZDP => dZTP. dZDP + ATP <=> dZTP + ADP (R12853, EC 2.7.4.6). Catalysed by nucleoside-diphosphate kinase: SEML1_0118.
- GTP => Guanosine 3'-diphosphate 5'-triphosphate. ATP + GTP <=> AMP + Guanosine 3'-diphosphate 5'-triphosphate (R00429, EC 2.7.6.5). Catalysed by GTP diphosphokinase / guanosine-3',5'-bis(diphosphate) 3'-diphosphatase: SEML1_0554.
- Guanosine 3',5'-bis(diphosphate) <=> GDP. Guanosine 3',5'-bis(diphosphate) + H2O <=> GDP + Diphosphate (R00336, EC 3.1.7.2). Catalysed by GTP diphosphokinase / guanosine-3',5'-bis(diphosphate) 3'-diphosphatase: SEML1_0554.
- GTP => dGTP. GTP + Formate <=> dGTP + CO2 + H2O (R11633, EC 1.1.98.6). Catalysed by ribonucleoside-triphosphate reductase (formate): SEML1_0581.
- IDP <=> ITP. ATP + IDP <=> ADP + ITP (R00722, EC 2.7.4.6). Catalysed by nucleoside-diphosphate kinase: SEML1_0118.
- ADP-ribose => D-Ribose 5-phosphate. ADP-ribose + H2O <=> AMP + D-Ribose 5-phosphate (R01054, EC 3.6.1.13, 3.6.1.-). Catalysed by ADP-ribose diphosphatase: rppH_4 (SEML1_0568).
- dIDP <=> dITP. ATP + dIDP <=> ADP + dITP (R03530, EC 2.7.4.6). Catalysed by nucleoside-diphosphate kinase: SEML1_0118.
- Adenylyl sulfate => P1,P4-Bis(5'-adenosyl)tetraphosphate. Adenylyl sulfate + ATP <=> Sulfate + P1,P4-Bis(5'-adenosyl)tetraphosphate (R01618, EC 2.7.7.53). Catalysed by ATP adenylyltransferase: SEML1_0715.

The pathway described above: Purine metabolism - Candidatus Southlakia epibionticum
KEGG pathway sepb00230
Class: Metabolism > Nucleotide metabolism

[Modules complete in this genome]
- Deoxyribonucleotide biosynthesis, ADP/GDP/CDP/UDP => dATP/dGTP/dCTP/dUTP (M00053)
